DTTP biosynthesis in Mediterraneibacter catenae

Class: Pyrimidine metabolism. Proteins placed by automatic annotation (unreviewed entries).

Member: thymidylate synthase (EC 2.1.1.45). Genes: thyA (FNY66_11405, A0A5M9I124)
  dUMP + (6R)-5,10-methylene-5,6,7,8-tetrahydrofolate = 7,8-dihydrofolate + dTMP [RHEA:12104]
